Pentose phosphate pathway in Aromatoleum aromaticum EbN1

Genome GCF_000025965.1 (Betaproteobacteria); 4 of 8 orthologous groups present.

- Rpe, Ribulose-5-phosphate 3-epimerase (COG0036; EC 5.1.3.1): EBN1_RS11740 (WP_011238173.1, 231 aa)
- RpiA, Ribose 5-phosphate isomerase A (COG0120; EC 5.3.1.6): EBN1_RS02955 (WP_011236422.1, 220 aa)
- TktA, Transketolase (COG0021; EC 2.2.1.1): EBN1_RS03000 (WP_011236431.1, 677 aa)
- TalB, Transaldolase (COG0176; EC 2.2.1.2): EBN1_RS13170 (WP_011238453.1, 359 aa)
Not found in this genome: Zwf (COG0364), Pgl (COG0363), Gnd (COG0362), RpiB (COG0698)
